Cytoskeleton organisation > nuclear dynamics
Lotus japonicus, MapMan bin assignment (MapMan store resource 543)

Identifier: 20.4
Parent bin: Cytoskeleton organisation
Child terms with annotated genes: Cytoskeleton organisation > nuclear dynamics > nuclear envelope to cytoskeleton bridging (2); Cytoskeleton organisation > nuclear dynamics > nuclear movement (7); Cytoskeleton organisation > nuclear dynamics > nuclear shape determination (8)

Cytoskeleton organisation > nuclear dynamics > nuclear envelope to cytoskeleton bridging (2):
lotjagi2g1v0106600 lotjagi1g1v0642100

Cytoskeleton organisation > nuclear dynamics > nuclear movement (7):
lotjagi3g1v0308100 lotjagi1g1v0522300 lotjagi3g1v0331400 lotjagi2g1v0272500 lotjagi4g1v0147500_lc lotjagi3g1v0427600_lc lotjagi2g1v0288000

Cytoskeleton organisation > nuclear dynamics > nuclear shape determination (8):
- lotjagi1g1v0393400
- lotjagi1g1v0525200
- lotjagi2g1v0282800
- lotjagi2g1v0443000
- lotjagi3g1v0054700
- lotjagi3g1v0333900
- lotjagi4g1v0091500
- lotjagi5g1v0233200
